L-histidine biosynthesis in Geosporobacter ferrireducens

Class: Amino-acid biosynthesis. Proteins placed by automatic annotation (unreviewed entries).

Sub-pathway: L-histidine from 5-phospho-alpha-D-ribose 1-diphosphate
Step 1 of 9: ATP phosphoribosyltransferase (EC 2.4.2.17). Genes: hisG (Gferi_25815, A0A1D8GP02)
  1-(5-phospho-beta-D-ribosyl)-ATP + diphosphate = 5-phospho-alpha-D-ribose 1-diphosphate + ATP [RHEA:18473]
Step 3 of 9: phosphoribosyl-AMP cyclohydrolase (EC 3.5.4.19); phosphoribosyl-ATP diphosphatase (EC 3.6.1.31). Genes: hisI (Gferi_25850, A0A1D8GNZ6)
  1-(5-phospho-beta-D-ribosyl)-5'-AMP + H2O = 1-(5-phospho-beta-D-ribosyl)-5-[(5-phospho-beta-D-ribosylamino)methylideneamino]imidazole-4-carboxamide [RHEA:20049]
  1-(5-phospho-beta-D-ribosyl)-ATP + H2O = 1-(5-phospho-beta-D-ribosyl)-5'-AMP + diphosphate + H(+) [RHEA:22828]
Step 4 of 9: 1-(5-phosphoribosyl)-5-[(5-phosphoribosylamino)methylideneamino]imidazole-4-carboxamide isomerase (EC 5.3.1.16). Genes: hisA (Gferi_25840, A0A1D8GPK3)
  1-(5-phospho-beta-D-ribosyl)-5-[(5-phospho-beta-D-ribosylamino)methylideneamino]imidazole-4-carboxamide = 5-[(5-phospho-1-deoxy-D-ribulos-1-ylimino)methylamino]-1-(5-phospho-beta-D-ribosyl)imidazole-4-carboxamide [RHEA:15469]
Step 5 of 9: imidazole glycerol-phosphate synthase (EC 4.3.2.10). Genes: hisF (Gferi_25845, A0A1D8GP59)
  5-[(5-phospho-1-deoxy-D-ribulos-1-ylimino)methylamino]-1-(5-phospho-beta-D-ribosyl)imidazole-4-carboxamide + L-glutamine = D-erythro-1-(imidazol-4-yl)glycerol 3-phosphate + 5-amino-1-(5-phospho-beta-D-ribosyl)imidazole-4-carboxamide + L-glutamate + H(+) [RHEA:24793]
Step 5 of 9: imidazole glycerol-phosphate synthase (EC 4.3.2.10); glutaminase (EC 3.5.1.2). Genes: hisH (Gferi_25835, A0A1D8GP46)
  5-[(5-phospho-1-deoxy-D-ribulos-1-ylimino)methylamino]-1-(5-phospho-beta-D-ribosyl)imidazole-4-carboxamide + L-glutamine = D-erythro-1-(imidazol-4-yl)glycerol 3-phosphate + 5-amino-1-(5-phospho-beta-D-ribosyl)imidazole-4-carboxamide + L-glutamate + H(+) [RHEA:24793]
  L-glutamine + H2O = L-glutamate + NH4(+) [RHEA:15889]
Step 6 of 9: imidazoleglycerol-phosphate dehydratase (EC 4.2.1.19). Genes: hisB (Gferi_25830, A0A1D8GP53)
  D-erythro-1-(imidazol-4-yl)glycerol 3-phosphate = 3-(imidazol-4-yl)-2-oxopropyl phosphate + H2O [RHEA:11040]
Step 7 of 9: histidinol-phosphate transaminase (EC 2.6.1.9). Genes: hisC (Gferi_25825, A0A1D8GNZ7)
  L-histidinol phosphate + 2-oxoglutarate = 3-(imidazol-4-yl)-2-oxopropyl phosphate + L-glutamate [RHEA:23744]
Step 8 of 9: histidinol-phosphatase (EC 3.1.3.15). Genes: Gferi_20350 (A0A1D8GLA0)
  L-histidinol phosphate + H2O = L-histidinol + phosphate [RHEA:14465]
Step 9 of 9: histidinol dehydrogenase (EC 1.1.1.23). Genes: hisD (Gferi_25820, A0A1D8GQV7)
  L-histidinol + 2 NAD(+) + H2O = L-histidine + 2 NADH + 3 H(+) [RHEA:20641]

Not placed at a step:
Other members. Genes: hisZ (Gferi_25810, A0A1D8GNZ4)
